Organism: Ceyx cyanopectus. Proteins placed by automatic annotation (unreviewed entries).

Other members. Genes: Gda (CEYCYA_R11636, A0A7L4NAE4)

Pathway: guanine degradation (purine metabolism) in Ceyx cyanopectus.
